UDP-alpha-D-glucuronate biosynthesis in Trujillonella endophytica

Class: Nucleotide-sugar biosynthesis. Proteins placed by automatic annotation (unreviewed entries).

Sub-pathway: UDP-alpha-D-glucuronate from UDP-alpha-D-glucose
Step 1 of 1: UDP-glucose 6-dehydrogenase (EC 1.1.1.22). Genes: SAMN05660991_03938 (A0A1H8W0R4), SAMN05660991_04071 (A0A1H8W501)
  UDP-alpha-D-glucose + 2 NAD(+) + H2O = UDP-alpha-D-glucuronate + 2 NADH + 3 H(+) [RHEA:23596]
